MapMan bin: Solute transport > carrier-mediated transport > BART superfamily > BASS family
Species: Zoysia japonica ssp. nagirizaki
Database: MapMan bin assignment (PLAZA 5.0)
Identifier: 24.2.5.1
Parent bin: Solute transport > carrier-mediated transport > BART superfamily
Child terms with annotated genes: Solute transport > carrier-mediated transport > BART superfamily > BASS family > 2-keto acid transporter (BAT) (4)

Solute transport > carrier-mediated transport > BART superfamily > BASS family > 2-keto acid transporter (BAT) (4):
Zjn_sc00029.1.g00220.1.sm.mkhc, Zjn_sc00017.1.g05420.1.am.mk, Zjn_sc00017.1.g05410.1.es.mkhc, Zjn_sc00020.1.g03420.1.sm.mkhc
